Alpha-ribazole biosynthesis in Companilactobacillus ginsenosidimutans

Class: Nucleoside biosynthesis. Proteins placed by automatic annotation (unreviewed entries).

Sub-pathway: alpha-ribazole from 5,6-dimethylbenzimidazole
Step 1 of 2: nicotinate-nucleotide--dimethylbenzimidazole phosphoribosyltransferase (EC 2.4.2.21). Genes: ABM34_07290 (A0A0H4QJX2)
  5,6-dimethylbenzimidazole + nicotinate beta-D-ribonucleotide = alpha-ribazole 5'-phosphate + nicotinate + H(+) [RHEA:11196]
